# Protein translocation > chloroplast > inner envelope TIC translocation system > TIC-20 complex > component Tic214

Organism: Cucumis sativus
Source: MapMan bin assignment (MapMan store resource 536)

Genes assigned to this bin (1):
- yp_247658.1

Identifier: 23.1.3.1.2
Parent bin: Protein translocation > chloroplast > inner envelope TIC translocation system > TIC-20 complex
